Organism: Pinus massoniana. Proteins placed by automatic annotation (unreviewed entries).

Other members. Genes: HCT (A0A0G3FEJ9)

Pathway: taxol biosynthesis (alkaloid biosynthesis) in Pinus massoniana.
